# Phenylalanine, tyrosine and tryptophan biosynthesis - Riemerella anatipestifer ATCC 11845 = DSM 15868
KEGG pathway rai00400
Organism: Riemerella anatipestifer ATCC 11845 = DSM 15868 (Prokaryotes > Bacteria > Bacteroidota > Riemerella)
Projected from a reference pathway through KEGG orthologs, so not all of it need apply to this organism.
Class: Metabolism > Amino acid metabolism

Tryptophan biosynthesis, chorismate => tryptophan (module M00023, complete in this genome)
1) Chorismate => Anthranilate. Chorismate + Ammonia <=> Anthranilate + Pyruvate + H2O (R00985, EC 4.1.3.27). Catalysed by anthranilate synthase component I: RA0C_0447; anthranilate synthase component II: RA0C_0446. Alternatively: Chorismate + L-Glutamine <=> Anthranilate + Pyruvate + L-Glutamate (R00986, EC 4.1.3.27). Catalysed by anthranilate synthase component I: RA0C_0447; anthranilate synthase component II: RA0C_0446.
2) Anthranilate <=> N-(5-Phospho-D-ribosyl)anthranilate. N-(5-Phospho-D-ribosyl)anthranilate + Diphosphate <=> Anthranilate + 5-Phospho-alpha-D-ribose 1-diphosphate (R01073, EC 2.4.2.18). Catalysed by anthranilate phosphoribosyltransferase: RA0C_0445.
3) N-(5-Phospho-D-ribosyl)anthranilate <=> 1-(2-Carboxyphenylamino)-1-deoxy-D-ribulose 5-phosphate (R03509, EC 5.3.1.24). Catalysed by phosphoribosylanthranilate isomerase: RA0C_0442.
4) 1-(2-Carboxyphenylamino)-1-deoxy-D-ribulose 5-phosphate <=> Indoleglycerol phosphate. 1-(2-Carboxyphenylamino)-1-deoxy-D-ribulose 5-phosphate <=> Indoleglycerol phosphate + CO2 + H2O (R03508, EC 4.1.1.48). Catalysed by indole-3-glycerol phosphate synthase: RA0C_0443.
5) Indoleglycerol phosphate <=> L-Tryptophan. L-Serine + Indoleglycerol phosphate <=> L-Tryptophan + D-Glyceraldehyde 3-phosphate + H2O (R02722, EC 4.2.1.20). Catalysed by tryptophan synthase alpha chain: RA0C_0439; tryptophan synthase beta chain: RA0C_0441.

Shikimate pathway, phosphoenolpyruvate + erythrose-4P => chorismate (module M00022, partly present)
1) Phosphoenolpyruvate + D-Erythrose 4-phosphate => 2-Dehydro-3-deoxy-D-arabino-heptonate 7-phosphate. Reaction R01826. No gene is listed for this step.
2) 2-Dehydro-3-deoxy-D-arabino-heptonate 7-phosphate => 3-Dehydroquinate. 2-Dehydro-3-deoxy-D-arabino-heptonate 7-phosphate <=> 3-Dehydroquinate + Orthophosphate (R03083, EC 4.2.3.4). Catalysed by 3-dehydroquinate synthase: RA0C_2074.
3) 3-Dehydroquinate <=> 3-Dehydroshikimate. 3-Dehydroquinate <=> 3-Dehydroshikimate + H2O (R03084, EC 4.2.1.10). Catalysed by 3-dehydroquinate dehydratase II: RA0C_1453.
4) 3-Dehydroshikimate <=> Shikimate. Reaction R02413. No gene is listed for this step.
5) Shikimate => Shikimate 3-phosphate. ATP + Shikimate <=> ADP + Shikimate 3-phosphate (R02412, EC 2.7.1.71). Catalysed by shikimate kinase: RA0C_0718.
6) Shikimate 3-phosphate <=> 5-O-(1-Carboxyvinyl)-3-phosphoshikimate. Phosphoenolpyruvate + Shikimate 3-phosphate <=> Orthophosphate + 5-O-(1-Carboxyvinyl)-3-phosphoshikimate (R03460, EC 2.5.1.19). Catalysed by 3-phosphoshikimate 1-carboxyvinyltransferase: RA0C_1006.
7) 5-O-(1-Carboxyvinyl)-3-phosphoshikimate => Chorismate. 5-O-(1-Carboxyvinyl)-3-phosphoshikimate <=> Chorismate + Orthophosphate (R01714, EC 4.2.3.5). Catalysed by chorismate synthase: RA0C_0760.

Phenylalanine biosynthesis, chorismate => phenylpyruvate => phenylalanine (module M00024, partly present)
1) Chorismate <=> Prephenate (R01715, EC 5.4.99.5). Catalysed by chorismate mutase: RA0C_0739.
2) Prephenate => Phenylpyruvate. Prephenate <=> Phenylpyruvate + H2O + CO2 (R01373, EC 4.2.1.51). Catalysed by prephenate dehydratase: RA0C_0568.
3) Phenylpyruvate <=> L-Phenylalanine. L-Phenylalanine + 2-Oxoglutarate <=> Phenylpyruvate + L-Glutamate (R00694, EC 2.6.1.1). Catalysed by aspartate aminotransferase: RA0C_0315, RA0C_0918, RA0C_1393.

Tyrosine biosynthesis, chorismate => HPP => tyrosine (module M00025, partly present)
1) Chorismate <=> Prephenate. Reaction R01715 (RA0C_0739), as in step 1 of module M00024.
2) Prephenate <=> 3-(4-Hydroxyphenyl)pyruvate. Prephenate + NAD+ <=> 3-(4-Hydroxyphenyl)pyruvate + CO2 + NADH + H+ (R01728, EC 1.3.1.12). Catalysed by prephenate dehydrogenase: RA0C_0076.
3) 3-(4-Hydroxyphenyl)pyruvate <=> L-Tyrosine. L-Tyrosine + 2-Oxoglutarate <=> 3-(4-Hydroxyphenyl)pyruvate + L-Glutamate (R00734, EC 2.6.1.1). Catalysed by aspartate aminotransferase: RA0C_0315, RA0C_0918, RA0C_1393.

Further reactions
* L-Arogenate => L-Phenylalanine. L-Arogenate <=> L-Phenylalanine + H2O + CO2 (R00691, EC 4.2.1.51). Catalysed by prephenate dehydratase: RA0C_0568.
* Indoleglycerol phosphate <=> Indole. Indoleglycerol phosphate <=> Indole + D-Glyceraldehyde 3-phosphate (R02340, EC 4.2.1.20). Catalysed by tryptophan synthase alpha chain: RA0C_0439; tryptophan synthase beta chain: RA0C_0441.
* Indole => L-Tryptophan. L-Serine + Indole <=> L-Tryptophan + H2O (R00674, EC 4.2.1.20). Catalysed by tryptophan synthase alpha chain: RA0C_0439; tryptophan synthase beta chain: RA0C_0441.

Compounds on the reference map, across all species
Phosphoenolpyruvate; L-Tryptophan; L-Phenylalanine; L-Tyrosine; Anthranilate; 5-Phospho-alpha-D-ribose 1-diphosphate; Phenylpyruvate; 3,4-Dihydroxybenzoate; Chorismate; Prephenate; D-Erythrose 4-phosphate; Quinate; D-Fructose 1,6-bisphosphate; L-Aspartate 4-semialdehyde; Indole; Shikimate; 3-Hydroxybenzoate; L-Arogenate; 3-Dehydroquinate; D-Fructose 1-phosphate; 3-(4-Hydroxyphenyl)pyruvate; 5-O-(1-Carboxyvinyl)-3-phosphoshikimate; 1-(2-Carboxyphenylamino)-1-deoxy-D-ribulose 5-phosphate; 3-Dehydroshikimate; Shikimate 3-phosphate; Indoleglycerol phosphate; N-(5-Phospho-D-ribosyl)anthranilate; 2-Dehydro-3-deoxy-D-arabino-heptonate 7-phosphate; 6-Deoxy-5-ketofructose 1-phosphate; 2-Amino-3,7-dideoxy-D-threo-hept-6-ulosonic acid; L-Homophenylalanine; 2-Oxo-4-phenylbutyric acid; 2-Benzylmalic acid; 3-Benzylmalic acid; (4R,5R)-4,5-Dihydroxycyclohexa-1(6),2-diene-1-carboxylate

Modules complete in this genome
* Tryptophan biosynthesis, chorismate => tryptophan (M00023)

Related pathways
* Glycolysis / Gluconeogenesis; Pentose phosphate pathway; Ubiquinone and other terpenoid-quinone biosynthesis; Tyrosine metabolism; Phenylalanine metabolism; Benzoate degradation; Tryptophan metabolism; Carbon fixation by Calvin cycle; Folate biosynthesis
